Organism: Brachyspira pilosicoli 95/1000. Proteins placed by automatic annotation (unreviewed entries).

Sub-pathway: D-fructose 6-phosphate from N-acetylneuraminate
Step 3 of 5: N-acylglucosamine-6-phosphate 2-epimerase (EC 5.1.3.9). Genes: nanE (BP951000_2135, D8IG46)
  an N-acyl-D-glucosamine 6-phosphate = an N-acyl-D-mannosamine 6-phosphate [RHEA:23932]

Pathway: N-acetylneuraminate degradation (amino-sugar metabolism) in Brachyspira pilosicoli 95/1000.
